# RNA processing > RNA surveillance > mRNA deadenylation-dependent decay > mRNA decapping complex

Organism: Aegilops tauschii
Source: MapMan bin assignment (PLAZA 5.0)

RNA processing > RNA surveillance > mRNA deadenylation-dependent decay > mRNA decapping complex > regulatory component DCP1 (3):
AET4Gv20246600 AET5Gv20344300 AET5Gv21151600

RNA processing > RNA surveillance > mRNA deadenylation-dependent decay > mRNA decapping complex > hydrolase component DCP2 (1):
- AET6Gv20922200

RNA processing > RNA surveillance > mRNA deadenylation-dependent decay > mRNA decapping complex > regulatory component DCP5 (1):
AET3Gv20013800

RNA processing > RNA surveillance > mRNA deadenylation-dependent decay > mRNA decapping complex > scaffold component VCS (2):
AET6Gv20720600 AET7Gv20552000

Identifier: 16.4.2.2
Parent bin: RNA processing > RNA surveillance > mRNA deadenylation-dependent decay
Child terms with annotated genes: RNA processing > RNA surveillance > mRNA deadenylation-dependent decay > mRNA decapping complex > regulatory component DCP1 (3); RNA processing > RNA surveillance > mRNA deadenylation-dependent decay > mRNA decapping complex > hydrolase component DCP2 (1); RNA processing > RNA surveillance > mRNA deadenylation-dependent decay > mRNA decapping complex > regulatory component DCP5 (1); RNA processing > RNA surveillance > mRNA deadenylation-dependent decay > mRNA decapping complex > scaffold component VCS (2)
